FAAH
Organism: Homo sapiens
Evidence: text mining, prediction, high-throughput screens or automatic expansion of pathway diagrams; not curated as such by hand
Identifier: O00519
Protein name: Fatty-acid amide hydrolase 1

Text-mined or predicted regulation:
1. MBD2 (Methyl-CpG-binding domain protein 2) induces transcription of FAAH [ExTRI; PMID 22802127]
2. Transcription factors without a cited paper, each regulates transcription of FAAH: CTCF, E2F1, EGR1, FOS, HNF4A, TFAP2C, ZNF263 [PAZAR, DoRothEA confidence D]; ESR1 [JASPAR, PAZAR, DoRothEA confidence C]